Clusters of the STRING functional association network
Organism: Pseudoalteromonas piscicida

Mixed, incl. N-acetylmuramoyl-L-alanine amidase activity, and Phosphoribulokinase/uridine kinase: ampE, ampD, KJY90385.1, prkB, mltD, KJY87957.1
Mixed, incl. Flavoprotein, and ABC-2 type transporter: ubiD, mpl, ubiX, KJY90491.1, KJY90492.1, KJY90493.1
Mixed, incl. Pilus assembly, and Horizontal gene transfer: KJY92537.1, KJY92568.1, pilC, pilD, pilB, comEC, pilM, pilN, pilO, pilP, pilQ, KJY90646.1, pilE, KJY90306.1, KJY90307.1, pilV, KJY90309.1, rpoE-3, KJY90311.1, KJY90312.1, KJY90523.1, murJ, ribF, lspA, slpA, algZ, algR, pilV-2, pilW, KJY87976.1, pilY1, pilE-2, fimT, fimT-2, comEA, KJY86733.1, comM, KJY86416.1, smf, KJY85577.1, KJY85578.1, KJY85579.1, KJY82686.1
Mixed, incl. Pilus assembly, and Type II transport protein GspH: KJY92537.1, KJY92568.1, pilC, pilD, pilB, pilM, pilN, pilO, pilP, pilQ, pilE, KJY90306.1, KJY90307.1, pilV, KJY90309.1, rpoE-3, KJY90311.1, KJY90312.1, murJ, ribF, lspA, slpA, algZ, algR, pilV-2, pilW, KJY87976.1, pilY1, pilE-2, fimT, fimT-2
Mixed, incl. Pilus assembly, and Type II transport protein GspH: KJY92537.1, KJY92568.1, pilC, pilD, pilB, pilM, pilN, pilO, pilP, pilQ, murJ, ribF, lspA, slpA, algZ, algR, pilV-2, pilW, KJY87976.1, pilY1, pilE-2, fimT, fimT-2
Mixed, incl. Pilus, and Type IV pilus-dependent motility: KJY92537.1, KJY92568.1, pilC, pilD, pilB, pilM, pilN, pilO, pilP, pilQ
Mixed, incl. GspF/PilC family, and Type II secretion system protein GspE, N-terminal superfamily: KJY92537.1, KJY92568.1, pilC, pilD, pilB
Type IV pilus, and Type IV pilus-dependent motility: pilM, pilN, pilO, pilP, pilQ
Mixed, incl. Stress response, and ATP-dependent protein folding chaperone: grpE, hrcA, htpG, queG, nnr, tsaE, amiA, miaA, hfq, hflX, hflK, hflC, KJY91955.1, KJY91223.1, hslU, hslV, KJY91226.1, priA, yegD, groES, groEL, hflB, htpX, yfiH, clpB, clpP, clpX, lon
Mixed, incl. Prokaryotic N-terminal methylation site, and Histidine kinase: murJ, ribF, lspA, slpA, algZ, algR, pilV-2, pilW, KJY87976.1, pilY1, pilE-2
Mixed, incl. Histidine kinase, and Aspartic-type peptidase activity: murJ, ribF, lspA, slpA, algZ, algR
Mixed, incl. Stress response, and ATP-dependent protein folding chaperone: grpE, hrcA, htpG, KJY91955.1, KJY91223.1, hslU, hslV, KJY91226.1, priA, yegD, groES, groEL, htpX, yfiH, clpB, clpP, clpX, lon
Prokaryotic N-terminal methylation site, and Von Willebrand factor (vWF) type A domain: pilV-2, pilW, KJY87976.1, pilY1, pilE-2
Prokaryotic N-terminal methylation site, and Regulation of cell killing: pilE, KJY90306.1, KJY90307.1, pilV, KJY90309.1
ATP-dependent protein folding chaperone, and ATP-dependent peptidase activity: grpE, hrcA, htpG, KJY91955.1, yegD, groES, groEL, clpP, clpX, lon
Mixed, incl. Horizontal gene transfer, and RadC-like JAB domain: comEC, KJY90646.1, KJY90523.1, comEA, KJY86733.1, comM, KJY86416.1, smf, KJY85577.1, KJY85578.1, KJY85579.1, KJY82686.1
Horizontal gene transfer, and RadC-like JAB domain: comEC, KJY90646.1, KJY90523.1, comEA, KJY86733.1, smf
ATP-dependent protein folding chaperone, and DnaJ domain: htpG, KJY91955.1, yegD, groES, groEL
Mixed, incl. Protein secretion by the type II secretion system, and Type II secretion system (T2SS), protein K: hslO, hslR, gspC, gspD, gspE, gspF, gspG, gspH, gspI, gspJ, gspK, gspL, gspM, gspN, KJY90672.1, mscS, KJY90429.1, KJY90519.1, KJY90430.1, KJY90431.1, KJY90520.1, KJY90432.1, KJY90433.1, KJY90434.1, KJY90435.1, KJY90436.1, KJY90437.1, KJY90438.1, KJY90439.1, KJY90440.1
Protein secretion by the type II secretion system, and Type II secretion system (T2SS), protein F: hslO, hslR, gspC, gspD, gspE, gspF, gspG, gspH, gspI, gspJ, gspK, gspL, gspM, gspN, KJY90672.1, mscS, KJY90429.1, KJY90519.1, KJY90430.1, KJY90431.1, KJY90520.1, KJY90432.1, KJY90433.1
Protein secretion by the type II secretion system: gspC, gspD, gspE, gspF, gspG, gspH, gspI, gspJ, gspK, gspL, gspM, gspN
Pilin-like, and NolW-like: gspC, gspD, gspG, gspI, gspJ, gspK
Mixed, incl. Glycosyl transferase family 4, and Protein tyrosine kinase activity: mscS, KJY90429.1, KJY90519.1, KJY90430.1, KJY90431.1, KJY90520.1, KJY90432.1, KJY90433.1
Mixed, incl. Type II secretion system (T2SS), protein K, and Bacterial type II and III secretion system protein: KJY90434.1, KJY90435.1, KJY90436.1, KJY90437.1, KJY90438.1, KJY90439.1, KJY90440.1
Mixed, incl. Pilus retraction protein PilT/PilU, and HemN, C-terminal: KJY92256.1, hemN, rdgB, KJY92259.1, yggT, KJY92262.1, pilT, pilU, KJY92265.1, KJY83808.1
Mixed, incl. HemN, C-terminal, and Alanine racemase, N-terminal: hemN, rdgB, KJY92259.1, yggT, KJY92262.1
Mostly uncharacterized, incl. CNNM, transmembrane domain, and ACT domain: KJY92830.1, gcvR, KJY92833.1, KJY92662.1, KJY92663.1, dtd, KJY91827.1, KJY91828.1, fldB, xerD, dsbC, recJ, KJY90773.1, KJY88264.1, KJY87989.1, KJY87990.1
Mixed, incl. DHH family, and DNA integration: fldB, xerD, dsbC, recJ, KJY88264.1
Mixed, incl. ACT domain, and Nucleoside recognition: KJY92830.1, gcvR, KJY92833.1, KJY87989.1, KJY87990.1
Mostly uncharacterized, incl. Actin binding, and Amidohydrolase: rlmJ, KJY86620.1, KJY86621.1, KJY86622.1, mltD-2, slyD-2, KJY86730.1, KJY86624.1, KJY85810.1, KJY85811.1, KJY85812.1, KJY85813.1, KJY85814.1
Mixed, incl. Amidohydrolase, and Enoyl-(Acyl carrier protein) reductase: KJY86620.1, KJY86621.1, KJY86622.1, slyD-2, KJY86730.1, KJY86624.1
Mixed, incl. Actin binding, and Enolase-like, N-terminal: KJY85810.1, KJY85811.1, KJY85812.1, KJY85813.1, KJY85814.1
Mixed, incl. Glycerophospholipid metabolism, and PDZ domain 6: pssA, pldA, plsB, dgkA, plsY, KJY90756.1, KJY90376.1, glpQ, KJY90378.1, KJY90178.1, KJY90179.1, KJY90180.1, KJY89876.1, pldB, dgkA-2, KJY87004.1, KJY87005.1, KJY87006.1, glpQ-3, KJY87008.1, KJY86677.1, KJY86681.1, plsC, gpsA, grxC, KJY84069.1, KJY84071.1, ctpA-2, KJY84073.1, yafP, psd
Mixed, incl. Glycerolipid metabolism, and PDZ domain 6: plsB, dgkA, plsY, KJY90756.1, KJY90178.1, KJY90179.1, KJY90180.1, dgkA-2, plsC, gpsA, grxC, KJY84069.1, KJY84071.1, ctpA-2, KJY84073.1, yafP
Glycerolipid metabolism, and NADP oxidoreductase coenzyme F420-dependent: plsB, dgkA, plsY, KJY90756.1, KJY90178.1, KJY90179.1, KJY90180.1, dgkA-2, plsC, gpsA
Phospholipid biosynthesis: plsB, plsY, KJY90756.1, plsC, gpsA
Mixed, incl. PDZ domain 6, and Glutaredoxin active site: grxC, KJY84069.1, KJY84071.1, ctpA-2, KJY84073.1
Mixed, incl. Glycerophospholipid metabolism, and L-threonine transmembrane transporter activity: pssA, pldA, KJY90376.1, glpQ, KJY90378.1, KJY89876.1, pldB, KJY87004.1, KJY87005.1, KJY87006.1, glpQ-3, KJY87008.1, psd
Glycerophospholipid metabolism, and L-threonine transmembrane transporter activity: pssA, pldA, KJY90376.1, glpQ, KJY90378.1, pldB, glpQ-3, psd
Mixed, incl. DsrEFH-like, and Pseudouridine synthase, RsuA/RluB/E/F, conserved site: hflD, mnmA, rluE, KJY91384.1, tusD, tusC, KJY91387.1, tusE, KJY88928.1, rluB, scpB, scpA, KJY88932.1, KJY88933.1, rsuA-2, KJY87118.1, slt, pepQ-3, KJY86051.1, KJY86053.1, rlmI-2, KJY85890.1, KJY85391.1, KJY85392.1
